modelBCMVA (27410/27410-2020-group-project-group-7_vibrio-natriegens): Citric Acid Cycle
Organism: Vibrio natriegens NBRC 15636 = ATCC 14048 = DSM 759
14 reactions and 23 genes.
The model file names no subsystems; reactions are grouped by the subsystem or pathway that their identifiers have in BiGG, VMH, KEGG or MetaCyc, so a group may be only a fragment of its pathway.

- 2-Demethylmenaquinol 8 + Fumarate → 2-Demethylmenaquinone 8 + Succinate in the cytosol. Fumarate reductase (EC 1.3.99.1), encoded by (WP_014233228.1 and WP_014233229.1 and WP_020336199.1) or (WP_014233228.1 and WP_020336198.1 and WP_020336199.1) or (WP_014233229.1 and WP_020336198.1 and WP_020336199.1) or (WP_014233228.1 and WP_014233229.1 and WP_020336198.1 and WP_020336199.1).
- ATP + CoA + Succinate ⇌ ADP + Phosphate + Succinyl-CoA in the cytosol. Succinyl-CoA synthetase (ADP-forming) (EC 6.2.1.5), encoded by WP_020336086.1 or (WP_014231152.1 and WP_014231153.1).
- 2-Oxoglutarate + CoA + NAD+ ⇌ CO2 + NADH + Succinyl-CoA in the cytosol. 2-Oxogluterate dehydrogenase (EC 2.3.1.61), encoded by WP_020336079.1 or (WP_014231151.1 and WP_014232944.1 and WP_020336307.1).
- Fumarate + H2O ⇌ L-Malate in the cytosol. Fumarase (EC 4.2.1.2), encoded by WP_014232348.1 or WP_020336219.1.
- L-Malate + NAD+ ⇌ H+ + NADH + Oxaloacetate in the cytosol. Malate dehydrogenase (EC 1.1.1.37), encoded by WP_014230708.1 or WP_014233519.1.
- Acetyl-CoA + H2O + Oxaloacetate → Citrate + CoA + H+ in the cytosol. Citrate synthase (EC 2.3.3.3), encoded by WP_020334027.1.
- Citrate ⇌ Isocitrate in the cytosol. Aconitase (EC 4.2.1.3), encoded by WP_020333930.1.
- Cis-Aconitate + H2O ⇌ Isocitrate in the cytosol. Aconitase (half-reaction B, Isocitrate hydro-lyase) (EC 4.2.1.3), encoded by WP_020333930.1.
- Isocitrate + NADP+ ⇌ 2-Oxoglutarate + CO2 + NADPH in the cytosol. Isocitrate dehydrogenase (NADP) (EC 1.1.1.42), encoded by WP_014231318.1.
- Citrate ⇌ Cis-Aconitate + H2O in the cytosol. Aconitase (half-reaction A, Citrate hydro-lyase) (EC 4.2.1.3), encoded by WP_020333930.1.
- L-Malate + Ubiquinone-8 → Oxaloacetate + Ubiquinol-8 in the cytosol. Malate dehydrogenase (ubiquinone 8 as acceptor), encoded by WP_020333178.1 or WP_020333856.1.
- L-Malate + Menaquinone 8 → Menaquinol 8 + Oxaloacetate in the cytosol. Malate dehydrogenase (menaquinone 8 as acceptor), encoded by WP_020333856.1.
- Fumarate + Menaquinol 8 → Menaquinone 8 + Succinate in the cytosol. Fumarate reductase, encoded by (WP_014233228.1 and WP_014233229.1 and WP_020336199.1) or (WP_014233228.1 and WP_020336198.1 and WP_020336199.1) or (WP_014233229.1 and WP_020336198.1 and WP_020336199.1) or (WP_014233228.1 and WP_014233229.1 and WP_020336198.1 and WP_020336199.1).
- FADH2 + Fumarate → FAD + Succinate in the cytosol. Succinate dehydrogenase (EC 1.3.5.1), encoded by WP_014231146.1 and WP_014231148.1 and WP_014231149.1.